2797506.3 (emmamglass/ProbioticsAndWomensHealth): Selenocompound metabolism
Organism: Enterobacter dykesii
10 reactions and 34 genes.
The model file names no subsystems; reactions are grouped by the subsystem or pathway that their identifiers have in BiGG, VMH, KEGG or MetaCyc, so a group may be only a fragment of its pathway.
Gene identifiers with a prefix, such as chy:CHY_0560, appear to be sequence matches in KEGG and can belong to other species.

- Selenite + 3 NADPH + 4 H+ <-> Selenide + 3 H2O + 3 NADP in the cytosol. Hydrogen selenide:NADP+ oxidoreductase (EC 1.8.1.-, 1.8.1.9), encoded by chy:CHY_0560 or sali:L593_11230 or eec:EcWSU1_01472 or hdl:HALDL1_09755 or tac:Ta0984 or mthn:4412656_02447 or git:C6V83_10585 or elm:ELI_0642.
- H2O + ATP + Selenide <-> Phosphate + AMP + H+ + Selenophosphate in the cytosol. Selenide,Water Dikinase (EC 2.7.9.3), encoded by spiu:SPICUR_01395 or eau:DI57_09955.
- Selenophosphate + L-Seryl-tRNA(Sec) <-> L-Selenocysteinyl-tRNA(Sec) + Phosphate + 2 H+ in the cytosol. Selenocysteine synthase (EC 2.9.1.1), encoded by enx:NI40_000680 or eau:DI57_16155.
- Methylselenic acid + 2 NADPH + 3 H+ <-> Methaneselenol + 2 H2O + 2 NADP in the cytosol. methaneselenol:NADP+ oxidoreductase (EC 1.8.1.9), encoded by chy:CHY_0560 or sali:L593_11230 or eec:EcWSU1_01472 or hdl:HALDL1_09755 or tac:Ta0984 or mthn:4412656_02447 or git:C6V83_10585 or elm:ELI_0642.
- H2O + Se-Methylselenocysteine <-> NH3 + Pyruvate + Methaneselenol in the cytosol. Se-methyl-L-selenocysteine methaneselenol-lyase (deaminating; pyruvate-forming) (EC 4.4.1.16), encoded by eau:DI57_09535.
- H2O + Selenocystathionine <-> NH3 + Pyruvate + Selenohomocysteine in the cytosol. Selenocystathionine L-homocysteine-lyase (deaminating) (EC 4.4.1.8), encoded by eau:DI57_09235 or enx:NI40_018620 or tta:Theth_1508.
- 5-Methyltetrahydropteroyltri-L-glutamate + Selenohomocysteine <-> Selenomethionine + Tetrahydropteroyltri-L-glutamate in the cytosol. 5-methyltetrahydropteroyltri-L-glutamate:L-selenohomocysteine Se-methyltransferase (EC 2.1.1.13, 2.1.1.14), encoded by eau:DI57_08245 or eau:DI57_17335 or enx:NI40_011070 or enx:NI40_021255 or daa:AKL17_2636.
- Selenomethionine + H2O <-> Methaneselenol + NH3 + 2-Oxobutyrate in the cytosol. Selenomethionine methanethiol-lyase (deaminating) (EC 4.4.1.1, 4.4.1.11), encoded by eau:DI57_09535.
- Selenate + ATP <-> Adenylylselenate + PPi in the cytosol. ATP:selenate adenylyltransferase (EC 2.7.7.4), encoded by maqu:Maq22A_c18930 or wsu:WS1008 or rop:ROP_09870 or rpe:RPE_1761 or eau:DI57_01470 or actp:B6G06_02445 or gba:J421_6045 or brq:CIT40_27720 or alus:STSP2_00020 or enx:NI40_017640 or sno:Snov_3279 or mno:Mnod_1799.
- O-Phosphorylhomoserine + Selenocysteine <-> Phosphate + Selenocystathionine in the cytosol. O-phosphorylhomoserine phosphate-lyase (adding selenocysteine) (EC 2.5.1.48), encoded by eclz:LI64_21285.